Organism: Candidatus Methylopumilus planktonicus. Proteins placed by automatic annotation (unreviewed entries).

Member: glycerol-3-phosphate dehydrogenase [NAD(P)(+)] (EC 1.1.1.94); glycerol-3-phosphate dehydrogenase (NAD(+)) (EC 1.1.1.8). Genes: gpsA (BN1208_0340, A0A0D6EUV0)
  sn-glycerol 3-phosphate + NAD(+) = dihydroxyacetone phosphate + NADH + H(+) [RHEA:11092]
  sn-glycerol 3-phosphate + NADP(+) = dihydroxyacetone phosphate + NADPH + H(+) [RHEA:11096]

Pathway: glycerophospholipid metabolism (membrane lipid metabolism) in Candidatus Methylopumilus planktonicus.
